Organism: Dioscorea dumetorum
Source: MapMan bin assignment (PLAZA 5.0)

Lectin (1):
DDU049G0403

Lectin (11):
DDU082G0012, DDU145G0053, DDU147G0012, DDU259G0010, DDU269G0008, DDU272G0282, DDU479G0232, DDU512G0089, DDU524G0577, DDU556G0805, DDU739G0155

MapMan bin: Protein homeostasis > protein quality control > ER Quality Control (ERQC) machinery > calnexin/calreticulin chaperone system > CNX-CRT cycle
Identifier: 19.1.1.1.1
Parent bin: Protein homeostasis > protein quality control > ER Quality Control (ERQC) machinery > calnexin/calreticulin chaperone system
Child terms with annotated genes: Protein homeostasis > protein quality control > ER Quality Control (ERQC) machinery > calnexin/calreticulin chaperone system > CNX-CRT cycle > lectin chaperone (CNX) (1); Protein homeostasis > protein quality control > ER Quality Control (ERQC) machinery > calnexin/calreticulin chaperone system > CNX-CRT cycle > lectin chaperone (CRT) (11)
